Cell cycle - yeast - Zygosaccharomyces rouxii
KEGG pathway zro04111
Organism: Zygosaccharomyces rouxii (Eukaryotes > Fungi > Ascomycetes > Saccharomycetes)
Projected from a reference pathway through KEGG orthologs, so not all of it need apply to this organism.
Class: Cellular Processes > Cell growth and death

Mitotic cell cycle progression is accomplished through a reproducible sequence of events, DNA replication (S phase) and mitosis (M phase) separated temporally by gaps (G1 and G2 phases). G1, S, and G2 phases are collectively known as interphase. In yeast Cdc28 is the catalytic subunit of the cyclin-dependent kinase (CDK). At G1 phase Cdc28 associates with G1-cyclins Cln1 to Cln3, while B-type cyclins Clb1 to Clb6 regulate Cdc28 during S, G2, and M phases. Cln3/Cdc28 activity is required for cells to pass through 'start', the commitment point in G1. When Cln3/Cdc28 accumulates more than a certain threshold, SBF (Swi4/Swi6) and MBF (Mbp1/Swi6) are activated, promoting transcription of Cln1, Cln2, and other genes required for S-phase progression. Cln1 and Cln2 interacting with Cdc28 promote activation of B-type cyclin associated CDK, which drives DNA replication and entry into mitosis. Specifically, Cdc28 association with Clb2 and Clb1 promotes entry into mitosis. Cells suffering from DNA damage, spindle misorientation, or spindle assembly defect do not undergo the metaphase-anaphase transition for chromosome segregation and fail to exit from mitosis. The spindle assembly checkpoint activates Mad2, which in turn prevents chromosome segregation by inhibiting degradation of the securin Pds1. Moreover, Pds1 is phosphorylated and stabilized in response to DNA damage in a Chk1-dependent manner. The spindle checkpoint is also involved in the Cdc14 release from the nucleolus. Cdc14 dephosphorylates Swi5, Sic1, and Cdh1, leading to inhibition of Cdc28 and degradation of cyclin required for mitotic exit.

## Interactions and regulation (reference wiring, genes placed by orthology)
- ZYRO0B04906g [TTK] activates ZYRO0G08250g [MAD1] by phosphorylation.
- ZYRO0G08250g [MAD1] dissociates from the complex of ZYRO0A10736g [MAD2] + ZYRO0C14564g [CDC20].
- The complex of ZYRO0A10736g [MAD2] + ZYRO0C14564g [CDC20] activates the complex of ZYRO0A10736g [MAD2] + ZYRO0C14564g [CDC20] + ZYRO0A05632g [BUB3].
- The complex of ZYRO0A10736g [MAD2] + ZYRO0C14564g [CDC20] + ZYRO0A05632g [BUB3] inhibits the complex of ZYRO0G04928g [APC1] group (ZYRO0G04928g [APC1], ZYRO0F10340g [APC2], ZYRO0B03828g [APC3], ZYRO0C01474g [APC4], ZYRO0F07656g [APC5], ZYRO0D00572g [APC6], ZYRO0C11594g [APC8], ZYRO0D06490g [APC9], ZYRO0E09416g [APC10], ZYRO0A04906g [APC11], ZYRO0G15862g [SWM1]) + ZYRO0C14564g [CDC20].
- The complex of ZYRO0G04928g [APC1] group + ZYRO0C14564g [CDC20] inhibits ZYRO0C01584g [PDS1] and ZYRO0G10472g [CDH1] by ubiquitination.
- ZYRO0C01584g [PDS1] inhibits ZYRO0C12672g [ESP1].
- ZYRO0C12672g [ESP1] inhibits the complex of ZYRO0G21296g [SMC3] + ZYRO0F03828g [SMC1] + ZYRO0A04334g [SCC1] + ZYRO0D15994g [STAG1_2].
- ZYRO0C12672g [ESP1] activates ZYRO0F10714g [SLK19].
- ZYRO0F10714g [SLK19] inhibits the complex of ZYRO0G19250g [PPP2R2] + ZYRO0D05544g [PPP2R1]/ZYRO0F05610g [PPP2C].
- The complex of ZYRO0G19250g [PPP2R2] + ZYRO0D05544g [PPP2R1]/ZYRO0F05610g [PPP2C] activates ZYRO0G21318g [NET1] by dephosphorylation.
- ZYRO0G21318g [NET1] inhibits ZYRO0G00616g [CDC14].
- ZYRO0G00616g [CDC14] activates ZYRO0G10472g [CDH1] and ZYRO0F02332g [SIC1] by dephosphorylation.
- ZYRO0F02332g [SIC1] inhibits the complex of ZYRO0F08778g [CDC28] + ZYRO0C06138g [CLB2].
- The complex of ZYRO0G08492g [DDC1] + ZYRO0D14674g [MEC3] + ZYRO0C00616g [HRAD1] binds ZYRO0B11880g [HRAD17].
- The complex of ZYRO0G08492g [DDC1] + ZYRO0D14674g [MEC3] + ZYRO0C00616g [HRAD1] activates ZYRO0C17270g [MEC1].
- ZYRO0B11880g [HRAD17] activates ZYRO0C17270g [MEC1].
- ZYRO0F00726g [MCM1] induces expression of ZYRO0D04862g [CLN3].
- ZYRO0F00726g [MCM1] binds ZYRO0D13596g [YOX1].
- ZYRO0D13596g [YOX1] represses expression of ZYRO0D04862g [CLN3].
- ZYRO0A12826g [ERK]/ZYRO0C13156g [ERK] activates ZYRO0G18260g [FAR1] by phosphorylation.
- ZYRO0G18260g [FAR1] inhibits the complex of ZYRO0F08778g [CDC28] + ZYRO0C05588g [CLN2].
- The complex of ZYRO0F08778g [CDC28] + ZYRO0C05588g [CLN2] inhibits ZYRO0F02332g [SIC1] and ZYRO0G14564g [WHI5] by phosphorylation.
- The complex of ZYRO0F08778g [CDC28] + ZYRO0C05588g [CLN2] activates ZYRO0F17204g [SWI6] by phosphorylation.
- ZYRO0G14564g [WHI5] inhibits the complex of ZYRO0F17204g [SWI6] + ZYRO0B03740g [SWI4] and the complex of ZYRO0F17204g [SWI6] + ZYRO0B07128g [MBP1].
- The complex of ZYRO0F17204g [SWI6] + ZYRO0B03740g [SWI4] induces expression of ZYRO0C05588g [CLN2].
- The complex of ZYRO0F17204g [SWI6] + ZYRO0B03740g [SWI4] represses expression of ZYRO0D13596g [YOX1].
- The complex of ZYRO0F17204g [SWI6] + ZYRO0B07128g [MBP1] induces expression of ZYRO0C06160g [CLB5_6].
- ZYRO0F02332g [SIC1] inhibits the complex of ZYRO0F08778g [CDC28] + ZYRO0C06160g [CLB5_6].
- The complex of ZYRO0F08778g [CDC28] + ZYRO0C06160g [CLB5_6] activates ZYRO0C12232g [CDC6] by phosphorylation.
- ZYRO0C12232g [CDC6] binds ZYRO0B14278g [ORC1] group (ZYRO0B14278g [ORC1], ZYRO0E06886g [ORC2], ZYRO0B10208g [ORC3], ZYRO0D01562g [ORC4], ZYRO0F16390g [ORC5], ZYRO0G06468g [ORC6]).
- ZYRO0B14278g [ORC1] group binds ZYRO0D14344g [MCM5] group (ZYRO0D14344g [MCM5], ZYRO0F09240g [MCM7], ZYRO0E02574g [MCM4], ZYRO0G08976g [MCM2], ZYRO0F05104g [MCM3], ZYRO0C06072g [MCM6]).
- ZYRO0D14344g [MCM5] group binds ZYRO0F05060g [TAH11].
- ZYRO0F05060g [TAH11] binds ZYRO0C12232g [CDC6].
- The complex of ZYRO0D10384g [SKP1]/ZYRO0C09438g [CUL1]/ZYRO0C03058g [RBX1] + ZYRO0F03784g [CDC4] inhibits ZYRO0F02332g [SIC1], ZYRO0G18260g [FAR1] and ZYRO0C12232g [CDC6] by ubiquitination.
- The complex of ZYRO0D10384g [SKP1]/ZYRO0C09438g [CUL1]/ZYRO0C03058g [RBX1] + ZYRO0G17424g [GRR1] inhibits ZYRO0C05588g [CLN2] by ubiquitination.
- The complex of ZYRO0G12232g [BUB1] + ZYRO0A05632g [BUB3] activates ZYRO0C14564g [CDC20] by phosphorylation.
- ZYRO0A05632g [BUB3] activates the complex of ZYRO0A10736g [MAD2] + ZYRO0C14564g [CDC20] + ZYRO0A05632g [BUB3].
- The complex of ZYRO0F17138g [LCD1] + ZYRO0C17270g [MEC1] activates ZYRO0A09438g [RAD9], ZYRO0F18480g [MRC1], ZYRO0F07370g [RAD53] and ZYRO0B09196g [CHEK1] by phosphorylation.
- ZYRO0B09196g [CHEK1] activates ZYRO0C01584g [PDS1] by phosphorylation.
- ZYRO0A09438g [RAD9] activates ZYRO0F07370g [RAD53].
- ZYRO0A09438g [RAD9] indirectly activates ZYRO0B09196g [CHEK1].
- ZYRO0F07370g [RAD53] activates ZYRO0A07546g [CHEK2] by phosphorylation.
- ZYRO0A07546g [CHEK2] inhibits ZYRO0E04642g [RFX1_2_3], ZYRO0C16522g [SSN6] and ZYRO0D17292g [TUP1].
- ZYRO0F18480g [MRC1] activates ZYRO0F07370g [RAD53].
- The complex of ZYRO0F08778g [CDC28] + ZYRO0D04862g [CLN3] activates ZYRO0F17204g [SWI6] by phosphorylation.
- The complex of ZYRO0F08778g [CDC28] + ZYRO0D04862g [CLN3] acts indirectly on the complex of ZYRO0F08074g [PHO85] + ZYRO0C02068g [PCL1]/ZYRO0C09284g [PCL2_9].
- The complex of ZYRO0F08778g [CDC28] + ZYRO0D04862g [CLN3] inhibits ZYRO0G14564g [WHI5] by phosphorylation.
- The complex of ZYRO0C14564g [CDC20] + ZYRO0G04928g [APC1] group inhibits ZYRO0C06160g [CLB5_6] by ubiquitination.
- ZYRO0F03190g [CAK1] activates the complex of ZYRO0F08778g [CDC28] + ZYRO0C06138g [CLB2] by phosphorylation.
- ZYRO0F01056g [MIH1] activates ZYRO0F08778g [CDC28] by dephosphorylation.
- ZYRO0C17248g [CKS1] binds ZYRO0F08778g [CDC28].
- ZYRO0C07480g [CDC5] inhibits the complex of ZYRO0G04818g [BFA1] + ZYRO0E01430g [BUB2] by phosphorylation.
- The complex of ZYRO0G04818g [BFA1] + ZYRO0E01430g [BUB2] inhibits ZYRO0B14256g [TEM1].
- ZYRO0B14256g [TEM1] activates ZYRO0A05214g [CDC15].
- ZYRO0A05214g [CDC15] activates ZYRO0C12408g [DBF2] by phosphorylation.
- ZYRO0D05214g [LTE1] activates ZYRO0B14256g [TEM1].
- ZYRO0B15092g [PHO81] inhibits the complex of ZYRO0F08074g [PHO85] + ZYRO0C07634g [PHO80].
- ZYRO0B15092g [PHO81] is linked to Orthophosphate (relation type not given).
- ZYRO0D06468g [CDC45] binds ZYRO0D14344g [MCM5] group.
- The complex of ZYRO0G12606g [DBF4] + ZYRO0A05060g [CDC7] activates ZYRO0D14344g [MCM5] group by phosphorylation.
- The complex of ZYRO0D10384g [SKP1]/ZYRO0C09438g [CUL1]/ZYRO0C03058g [RBX1] + ZYRO0D16742g [MET30] inhibits ZYRO0C12078g [SWE1] by ubiquitination.
- ZYRO0C12078g [SWE1] inhibits the complex of ZYRO0F08778g [CDC28] + ZYRO0C06138g [CLB2] by phosphorylation.
- The complex of ZYRO0G03366g [HSL1] + ZYRO0C17226g [PRMT5] inhibits ZYRO0C12078g [SWE1] by phosphorylation.
- ZYRO0F17402g [GIN4] inhibits ZYRO0C12078g [SWE1] by phosphorylation.
- The complex of ZYRO0G04928g [APC1] group + ZYRO0G10472g [CDH1] inhibits ZYRO0C07480g [CDC5] and ZYRO0C06138g [CLB2] by ubiquitination.
- ZYRO0C07480g [CDC5] inhibits ZYRO0C12078g [SWE1] by phosphorylation.
- ZYRO0C01650g [FOB1] inhibits ZYRO0G21318g [NET1].
- The complex of ZYRO0C12408g [DBF2] + ZYRO0D02508g [MOB1] activates ZYRO0G00616g [CDC14] by phosphorylation.

## Genes
- ZYRO0D04862g: cyclin CLN3 [K06646]
- ZYRO0F08778g: cyclin-dependent serine/threonine-protein kinase CDC28 [K04563; EC 2.7.11.22]
- ZYRO0B03740g: SBF complex DNA-binding subunit SWI4 [K06649]
- ZYRO0F17204g: transcriptional regulator SWI6 [K06648]
- ZYRO0C05588g: cyclin CLN1 [K06650]
- ZYRO0F02332g: cyclin-dependent protein serine/threonine kinase inhibiting protein SIC1 [K03085]
- ZYRO0B07128g: transcription factor MBP1 [K06647]
- ZYRO0C06160g: uncharacterized protein [K06651]
- ZYRO0C12232g: AAA family ATPase CDC6 [K02213]
- ZYRO0B14278g: origin recognition complex subunit 1 [K02603]
- ZYRO0E06886g: origin recognition complex subunit 2 [K02604]
- ZYRO0B10208g: origin recognition complex subunit 3 [K02605]
- ZYRO0D01562g: origin recognition complex subunit 4 [K02606]
- ZYRO0F16390g: origin recognition complex subunit 5 [K02607]
- ZYRO0G06468g: origin recognition complex subunit 6 [K02608]
- ZYRO0G08976g: MCM DNA helicase complex subunit MCM2 [K02540; EC 5.6.2.3]
- ZYRO0F05104g: MCM DNA helicase complex subunit MCM3 [K02541; EC 5.6.2.3]
- ZYRO0E02574g: MCM DNA helicase complex subunit MCM4 [K02212; EC 5.6.2.3]
- ZYRO0D14344g: MCM DNA helicase complex subunit MCM5 [K02209; EC 5.6.2.3]
- ZYRO0C06072g: MCM DNA helicase complex subunit MCM6 [K02542; EC 5.6.2.3]
- ZYRO0F09240g: DNA replication licensing factor MCM7 [K02210; EC 5.6.2.3]
- ZYRO0F05060g: uncharacterized protein [K12414]
- ZYRO0A05060g: serine/threonine protein kinase CDC7 [K02214; EC 2.7.11.1]
- ZYRO0G12606g: protein serine/threonine kinase activating protein DBF4 [K02309]
- ZYRO0D06468g: DNA replication initiation factor CDC45 [K06628]
- ZYRO0F00726g: transcription factor MCM1 [K12412]
- ZYRO0D13596g: uncharacterized protein [K12411]
- ZYRO0G14564g: uncharacterized protein [K12413]
- ZYRO0A12826g: mitogen-activated serine/threonine-protein kinase KSS1 [K04371; EC 2.7.11.24]
- ZYRO0C13156g: mitogen-activated serine/threonine-protein kinase FUS3 [K04371; EC 2.7.11.24]
- ZYRO0G18260g: cyclin-dependent protein serine/threonine kinase inhibiting protein FAR1 [K06652]
- ZYRO0G04928g: anaphase promoting complex subunit 1 [K03348]
- ZYRO0F10340g: anaphase promoting complex subunit 2 [K03349]
- ZYRO0B03828g: anaphase promoting complex subunit CDC27 [K03350]
- ZYRO0C01474g: anaphase promoting complex subunit 4 [K03351]
- ZYRO0F07656g: anaphase promoting complex subunit 5 [K03352]
- ZYRO0D00572g: anaphase promoting complex subunit CDC16 [K03353]
- ZYRO0C11594g: anaphase promoting complex subunit CDC23 [K03355]
- ZYRO0D06490g: anaphase promoting complex subunit 9 [K03356]
- ZYRO0E09416g: anaphase promoting complex subunit DOC1 [K03357]
- ZYRO0A04906g: anaphase promoting complex subunit 11 [K03358]
- ZYRO0G15862g: uncharacterized protein [K12416]
- ZYRO0C14564g: ubiquitin-protein transferase activating protein CDC20 [K03363]
- ZYRO0D10384g: SCF ubiquitin ligase subunit SKP1 [K03094]
- ZYRO0C09438g: cullin CDC53 [K03347]
- ZYRO0C03058g: SCF ubiquitin ligase complex subunit HRT1 [K03868; EC 2.3.2.32]
- ZYRO0G17424g: SCF ubiquitin ligase complex subunit GRR1 [K03360]
- ZYRO0F03784g: SCF ubiquitin ligase complex subunit CDC4 [K03361]
- ZYRO0C02068g: uncharacterized protein [K06656]
- ZYRO0C09284g: cyclin PCL2 [K06657]
- ZYRO0F08074g: cyclin-dependent serine/threonine-protein kinase PHO85 [K06655; EC 2.7.11.22]
- ZYRO0B15092g: uncharacterized protein [K06653]
- ZYRO0C07634g: uncharacterized protein [K06654]
- ZYRO0A07194g: uncharacterized protein [K02646]
- ZYRO0F11352g: B-type cyclin CLB3 [K06659]
- ZYRO0B04906g: serine/threonine/tyrosine protein kinase MPS1 [K08866; EC 2.7.12.1]
- ZYRO0G08250g: coiled-coil domain-containing protein MAD1 [K06679]
- ZYRO0A10736g: spindle checkpoint protein MAD2 [K02537]
- ZYRO0G12232g: uncharacterized protein [K02178; EC 2.7.11.1]
- ZYRO0A05632g: uncharacterized protein [K02180]
- ZYRO0C06402g: uncharacterized protein [K02307]
- ZYRO0B09196g: serine/threonine protein kinase CHK1 [K02216; EC 2.7.11.1]
- ZYRO0C01584g: securin [K02627]
- ZYRO0C12672g: separase [K02365; EC 3.4.22.49]
- ZYRO0F10714g: uncharacterized protein [K12575]
- ZYRO0G19250g: protein phosphatase 2A regulatory subunit CDC55 [K04354]
- ZYRO0F05610g: uncharacterized protein [K04382; EC 3.1.3.16]
- ZYRO0D05544g: protein phosphatase 2A structural subunit TPD3 [K03456]
- ZYRO0C01650g: replication fork barrier binding protein FOB1 [K12577]
- ZYRO0G21318g: uncharacterized protein [K06687]
- ZYRO0C07480g: polo kinase CDC5 [K06660; EC 2.7.11.21]
- ZYRO0G04818g: uncharacterized protein [K02181]
- ZYRO0E01430g: uncharacterized protein [K02179]
- ZYRO0D05214g: mitotic regulator LTE1 [K06681]
- ZYRO0B14256g: Ras family GTPase TEM1 [K06682]
- ZYRO0A05214g: serine/threonine protein kinase CDC15 [K06683; EC 2.7.11.1]
- ZYRO0C12408g: uncharacterized protein [K06684; EC 2.7.11.-]
- ZYRO0D02508g: uncharacterized protein [K06685]
- ZYRO0G00616g: phosphoprotein phosphatase CDC14 [K06639; EC 3.1.3.16, 3.1.3.48]
- ZYRO0G10472g: uncharacterized protein [K03364]
- ZYRO0C06138g: uncharacterized protein [K23469]
- ZYRO0F01056g: uncharacterized protein [K02555; EC 3.1.3.48]
- ZYRO0F03190g: cyclin-dependent protein kinase-activating kinase CAK1 [K06667; EC 2.7.11.22]
- ZYRO0C17248g: cyclin-dependent protein kinase regulatory subunit CKS1 [K02219]
- ZYRO0C12078g: tyrosine protein kinase SWE1 [K03114; EC 2.7.11.1]
- ZYRO0D16742g: ubiquitin-binding SDF ubiquitin ligase complex subunit MET30 [K10259]
- ZYRO0G03366g: protein kinase HSL1 [K02515; EC 2.7.11.-]
- ZYRO0C17226g: protein arginine N-methyltransferase [K02516; EC 2.1.1.320]
- ZYRO0F17402g: serine/threonine protein kinase [K06668; EC 2.7.11.-]
- ZYRO0D14674g: uncharacterized protein [K02544]
- ZYRO0G08492g: uncharacterized protein [K06663]
- ZYRO0C00616g: uncharacterized protein [K02830; EC 3.1.11.2]
- ZYRO0B11880g: uncharacterized protein [K06662]
- ZYRO0C17270g: protein kinase MEC1 [K02543]
- ZYRO0F17138g: uncharacterized protein [K12578]
- ZYRO0A09438g: chromatin-binding protein RAD9 [K06661]
- ZYRO0F18480g: chromatin-modulating protein MRC1 [K11272]
- ZYRO0F07370g: serine/threonine/tyrosine protein kinase RAD53 [K02831; EC 2.7.11.-]
- ZYRO0A07546g: serine/threonine protein kinase DUN1 [K06641; EC 2.7.11.1]
- ZYRO0E04642g: uncharacterized protein [K09173]
- ZYRO0C16522g: transcription regulator CYC8 [K06665]
- ZYRO0D17292g: chromatin-silencing transcriptional regulator TUP1 [K06666]
- ZYRO0F03828g: cohesin subunit SMC1 [K06636]
- ZYRO0G21296g: cohesin subunit SMC3 [K06669]
- ZYRO0A04334g: kleisin alpha [K06670]
- ZYRO0D15994g: uncharacterized protein [K06671]
- ZYRO0C03916g: cohesin-loading factor complex subunit SCC2 [K06672]
- ZYRO0G14784g: cohesin-loading factor complex subunit SCC4 [K06673]
- ZYRO0D15642g: condensin subunit SMC2 [K06674]
- ZYRO0C01716g: condensin subunit SMC4 [K06675]
- ZYRO0F12980g: condensin subunit BRN1 [K06676]
- ZYRO0D14256g: condensin subunit YCS4 [K06677]
- ZYRO0D10494g: condensin subunit YCG1 [K06678]
